MapMan bin: Vesicle trafficking > endocytic trafficking > Retromer-mediated protein recycling > regulatory factor (SNX1)
Species: Punica granatum
Database: MapMan bin assignment (PLAZA 5.0)
Identifier: 22.4.2.2
Parent bin: Vesicle trafficking > endocytic trafficking > Retromer-mediated protein recycling

Genes assigned to this bin (1):
- PGR004G2516
